L-homocysteine biosynthesis in Thiopseudomonas alkaliphila

Class: Amino-acid biosynthesis. Proteins placed by automatic annotation (unreviewed entries).

Sub-pathway: L-homocysteine from S-adenosyl-L-homocysteine
Step 1 of 1: adenosylhomocysteinase (EC 3.13.2.1). Genes: ahcY (AKN88_06335, A0A0K1XEK1)
  S-adenosyl-L-homocysteine + H2O = L-homocysteine + adenosine [RHEA:21708]
